Inositol phosphate metabolism in Acidiphilium cryptum (strain JF-5)
Subsystem of Path2Models BMID000000141965, a genome-scale metabolic model of Acidiphilium cryptum (strain JF-5). It holds 16 reactions and 22 genes.
The model assigns no subsystems; reactions are grouped by the KEGG pathway of their KEGG reaction, so a group may be only a fragment of its pathway. Arrows are two-way because the pipeline did not curate directions.

reaction | equation | compartment | EC | gene rule | PMID
D-glyceraldehyde-3-phosphate aldose-ketose-isomerase | glycerone phosphate <=> D-glyceraldehyde 3-phosphate | intracellular | 5.3.1.1 | Acry_1236 or MetaCyc_GHET_1253_MONOMER | -
1D-myo-Inositol 4-phosphate phosphohydrolase | H2O + 1D-myo-inositol 4-phosphate(2-) <=> myo-inositol + phosphate | intracellular | 3.1.3.25 | Acry_0645 or Acry_1707 or MetaCyc_GHET_1733_MONOMER | -
1D-myo-Inositol 3-phosphate phosphohydrolase | H2O + 1D-myo-inositol 3-phosphate(2-) <=> myo-inositol + phosphate | intracellular | 3.1.3.25 | Acry_0645 or Acry_1707 or MetaCyc_GHET_653_MONOMER or MetaCyc_GHET_995_MONOMER or MetaCyc_GHET_1787_MONOMER or MetaCyc_GHET_1733_MONOMER | -
myo-Inositol:NAD+ 2-oxidoreductase | H(+) + NADH(2-) + 2,4,6/3,5-pentahydroxycyclohexanone <=> myo-inositol + NAD(+) | intracellular | 1.1.1.18 | Acry_2320 or Acry_2329 | -
1D-myo-Inositol 1-phosphate phosphohydrolase | H2O + 1D-myo-inositol 1-phosphate(2-) <=> myo-inositol + phosphate | intracellular | 3.1.3.25 | Acry_0645 or Acry_1707 or MetaCyc_GHET_653_MONOMER or MetaCyc_GHET_833_MONOMER or MetaCyc_GHET_995_MONOMER or MetaCyc_GHET_1787_MONOMER | -
3-Oxopropanoate:NAD+ oxidoreductase (decarboxylating, CoA-acetylating) | CoA + 3-oxopropanoate + NAD(+) <=> NADH(2-) + CO(2) + acetyl-CoA(4-) | intracellular | 1.2.1.-, 1.2.1.18, 1.2.1.27 | Acry_1791 or Acry_3021 or MetaCyc_GHET_1819_MONOMER or MetaCyc_GHET_3075_MONOMER | -
3-Oxopropanoate:NADP+ oxidoreductase (decarboxylating, CoA-acetylating) | CO(2) + acetyl-CoA(4-) + NADPH <=> CoA + 3-oxopropanoate + NADP(+) | intracellular | 1.2.1.-, 1.2.1.18 | Acry_1791 or Acry_3021 | -
2-Deoxy-5-keto-D-gluconic acid 6-phosphate Dihydroxyacetone phosphate-lyase | 3-oxopropanoate + glycerone phosphate <=> 6-phosphonato-5-dehydro-2-deoxy-D-gluconate(3-) | intracellular | 4.1.2.13, 4.1.2.29 | - | -
ATP:5-dehydro-2-deoxy-D-gluconate 6-phosphotransferase | H(+) + 6-phosphonato-5-dehydro-2-deoxy-D-gluconate(3-) + ADP <=> 5-dehydro-2-deoxy-D-gluconate + ATP | intracellular | 2.7.1.92 | Acry_2315 or MetaCyc_GHET_2355_MONOMER | -
5-Deoxy-glucuranate isomerase | 5-dehydro-2-deoxy-D-gluconate <=> 5-deoxy-D-glucuronate | intracellular | 5.3.1.-, 5.3.1.n1 | Acry_2313 | -
3D-(3,5/4)-Trihydroxycyclohexane-1,2-dione acylhydrolase (decyclizing) | H(+) + 3D-3,5/4-trihydroxycyclohexane-1,2-dione + H2O <=> H(+) + 5-deoxy-D-glucuronate | intracellular | 3.7.1.-, 3.7.1.n2 | Acry_2314 | -
D-chiro-inositol:NAD+ oxidoreductase | H(+) + NADH(2-) + 2D-2,3,5/4,6-pentahydroxycyclohexanone <=> 1D-chiro-inositol + NAD(+) | intracellular | 1.1.1.18, 1.1.1.n6 | Acry_2320 or Acry_2329 | -
1-Phosphatidyl-D-myo-inositol inositolphosphohydrolase | H2O + a 1-phosphatidyl-1D-myo-inositol <=> 1,2-diacyl-sn-glycerol + 1D-myo-inositol 1-phosphate(2-) | intracellular | 3.1.4.3, 4.6.1.13 | Acry_3054 | -
2,4,6/3,5-Pentahydroxycyclohexanone hydro-lyase | H(+) + 3D-3,5/4-trihydroxycyclohexane-1,2-dione + H2O <=> 2,4,6/3,5-pentahydroxycyclohexanone | intracellular | 4.2.1.44 | Acry_2325 | -
R09952 | 2,4,6/3,5-pentahydroxycyclohexanone <=> 2D-2,3,5/4,6-pentahydroxycyclohexanone | intracellular | 5.3.99.-, 5.3.99.n1 | Acry_2319 | -
1D-myo-inositol-3-phosphate lyase (isomerizing) | beta-D-glucose 6-phosphate(2-) <=> 1D-myo-inositol 3-phosphate(2-) | intracellular | 5.5.1.4 | - | -

Genes: Acry_1236, MetaCyc_GHET_1253_MONOMER, Acry_1791, Acry_3021, MetaCyc_GHET_1819_MONOMER, MetaCyc_GHET_3075_MONOMER, Acry_0645, Acry_1707, MetaCyc_GHET_653_MONOMER, MetaCyc_GHET_995_MONOMER, MetaCyc_GHET_1787_MONOMER, MetaCyc_GHET_1733_MONOMER, Acry_2320, Acry_2329, Acry_3054, MetaCyc_GHET_833_MONOMER, Acry_2325, Acry_2314, Acry_2313, Acry_2315, MetaCyc_GHET_2355_MONOMER, Acry_2319